XMP biosynthesis via de novo pathway in Nitrosopumilus oxyclinae

Class: Purine metabolism. Proteins placed by automatic annotation (unreviewed entries).

Sub-pathway: XMP from IMP
Step 1 of 1: IMP dehydrogenase (EC 1.1.1.205). Genes: guaB (C5F49_08110, A0A7D5M5E5)
  IMP + NAD(+) + H2O = XMP + NADH + H(+) [RHEA:11708]
